# Bacterial chemotaxis - Roseitalea porphyridii
KEGG pathway rpod02030
Organism: Roseitalea porphyridii (Prokaryotes > Bacteria > Alphaproteobacteria > Roseitalea)
Genes are placed on KEGG's reference pathway by orthology. The organism may not use every step.
Class: Cellular Processes > Cell motility

Chemotaxis is the process by which cells sense chemical gradients in their environment and then move towards more favorable conditions. In chemotaxis, events at the receptors control autophosphorylation of the CheA histidine kinase, and the phosphohistidine is the substrate for the response regulator CheY, which catalyzes the transfer of the phosphoryl group to a conserved aspartate. The resulting CheY-P can interact with the switch mechanism in the motor. This interaction causes a change in behavior, such as in direction or speed of rotation of flagella.

[Interactions and regulation (reference wiring, genes placed by orthology)]
* E0E05_07615 [fliN] inhibits E0E05_14035 [cheY] by dephosphorylation.
* E0E05_14035 [cheY] acts indirectly on the complex of E0E05_07615 [fliN] + fliG.
* The complex of E0E05_07615 [fliN] + fliG acts indirectly on the complex of motA + E0E05_14585 [motB]/E0E05_07720 [motB].
* D-Ribose activates E0E05_16290 [rbsB]/E0E05_15890 [rbsB].

[Genes]
* E0E05_16290: LacI family transcriptional regulator [K10439]
* E0E05_15890: sugar transporter [K10439]
* E0E05_14035: response regulator [K03413]
* E0E05_12865: PAS domain S-box protein [K13924; EC 2.1.1.80, 3.1.1.61]
* fliG (E0E05_07610): flagellar motor switch protein FliG [K02410]
* E0E05_07615: flagellar motor switch protein FliN [K02417]
* motA (E0E05_07625): flagellar motor stator protein MotA [K02556]
* E0E05_14585: peptidoglycan -binding protein [K02557]
* E0E05_07720: MotB family protein [K02557]
